MapMan bin: DNA damage response > base excision repair (BER)
Species: Ananas comosus
Database: MapMan bin assignment (PLAZA 5.0)
Identifier: 14.5
Parent bin: DNA damage response
Child terms with annotated genes: DNA damage response > base excision repair (BER) > formamidopyrimidine-DNA glycosylase (FPG1) (7); DNA damage response > base excision repair (BER) > apurinic/apyrimidinic (AP) endonuclease activities (1); DNA damage response > base excision repair (BER) > bifunctional glycosylase-lyase and endonuclease (NTH) (1); DNA damage response > base excision repair (BER) > oxoguanine DNA glycosylase (OGG1) (1); DNA damage response > base excision repair (BER) > methyladenine-DNA glycosylase (MAG) (1); DNA damage response > base excision repair (BER) > bifunctional DNA glycosylase/lyase (ROS1) (2); DNA damage response > base excision repair (BER) > DNA ligase (LIG1) (1); DNA damage response > base excision repair (BER) > DNA phosphatase (ZDP) (1); DNA damage response > base excision repair (BER) > DNA repair protein (XRCC1) (1); DNA damage response > base excision repair (BER) > flap structure-specific endonuclease (FEN1) (1); DNA damage response > base excision repair (BER) > uracil repair DNA glycosylase (UNG) (1)

DNA damage response > base excision repair (BER) > formamidopyrimidine-DNA glycosylase (FPG1) (7):
- Aco006286
- LOC109720253 (formamidopyrimidine-DNA glycosylase-like)
- Aco008158
- Aco027815
- Aco016789
- Aco031737
- Aco029387

DNA damage response > base excision repair (BER) > apurinic/apyrimidinic (AP) endonuclease activities (1):
Aco007249

DNA damage response > base excision repair (BER) > bifunctional glycosylase-lyase and endonuclease (NTH) (1):
- Aco003458

DNA damage response > base excision repair (BER) > oxoguanine DNA glycosylase (OGG1) (1):
LOC109726716

DNA damage response > base excision repair (BER) > methyladenine-DNA glycosylase (MAG) (1):
Aco020628

DNA damage response > base excision repair (BER) > bifunctional DNA glycosylase/lyase (ROS1) (2):
- Aco018501
- Aco018808

DNA damage response > base excision repair (BER) > DNA ligase (LIG1) (1):
LOC109714195

DNA damage response > base excision repair (BER) > DNA phosphatase (ZDP) (1):
Aco005554

DNA damage response > base excision repair (BER) > DNA repair protein (XRCC1) (1):
Aco000447

DNA damage response > base excision repair (BER) > flap structure-specific endonuclease (FEN1) (1):
- Aco000704

DNA damage response > base excision repair (BER) > uracil repair DNA glycosylase (UNG) (1):
Aco010347
